A KEGG organism pathway
Organism: Chryseoglobus sp. 28M-23 (Prokaryotes > Bacteria > Actinomycetota > Microcella)
Projected from a reference pathway through KEGG orthologs, so not all of it need apply to this organism.
Only part of this genome's gene assignments is listed here.

## Reaction sequence 1
1. 3-Phospho-D-glycerate => 3-Phosphonooxypyruvate. 3-Phospho-D-glycerate + NAD+ <=> 3-Phosphonooxypyruvate + NADH + H+ (R01513, EC 1.1.1.95). Catalysed by D-3-phosphoglycerate dehydrogenase / 2-oxoglutarate reductase: IE160_03625.
2. 3-Phosphonooxypyruvate => O-Phospho-L-serine. O-Phospho-L-serine + 2-Oxoglutarate <=> 3-Phosphonooxypyruvate + L-Glutamate (R04173, EC 2.6.1.52). Catalysed by phosphoserine aminotransferase: IE160_01795.
3. O-Phospho-L-serine => L-Serine. O-Phospho-L-serine + H2O <=> L-Serine + Orthophosphate (R00582, EC 3.1.3.3). Catalysed by phosphoserine phosphatase: serB (IE160_06430).

## Reaction sequence 2
1. 5-Amino-6-(1-D-ribitylamino)uracil => 5-Amino-5-(4-hydroxybenzyl)-6-(D-ribitylimino)-5,6-dihydrouracil. 5-Amino-6-(1-D-ribitylamino)uracil + L-Tyrosine + S-Adenosyl-L-methionine <=> 5-Amino-5-(4-hydroxybenzyl)-6-(D-ribitylimino)-5,6-dihydrouracil + Iminoglycine + L-Methionine + 5'-Deoxyadenosine (R12161, EC 2.5.1.147). Catalysed by FO synthase: IE160_09580.
2. 5-Amino-5-(4-hydroxybenzyl)-6-(D-ribitylimino)-5,6-dihydrouracil => 7,8-Didemethyl-8-hydroxy-5-deazariboflavin. 5-Amino-5-(4-hydroxybenzyl)-6-(D-ribitylimino)-5,6-dihydrouracil + S-Adenosyl-L-methionine <=> 7,8-Didemethyl-8-hydroxy-5-deazariboflavin + Ammonia + L-Methionine + 5'-Deoxyadenosine (R12162, EC 4.3.1.32). Catalysed by FO synthase: IE160_09580.
3. New starting compound: (2S)-2-Phospholactate => (2S)-Lactyl-2-diphospho-5'-guanosine. (2S)-2-Phospholactate + GTP <=> (2S)-Lactyl-2-diphospho-5'-guanosine + Diphosphate (R09397, EC 2.7.7.68). Catalysed by 2-phospho-L-lactate/phosphoenolpyruvate guanylyltransferase: cofC (IE160_09590).
4. (2S)-Lactyl-2-diphospho-5'-guanosine + 7,8-Didemethyl-8-hydroxy-5-deazariboflavin => Coenzyme F420-0. 7,8-Didemethyl-8-hydroxy-5-deazariboflavin + (2S)-Lactyl-2-diphospho-5'-guanosine <=> Coenzyme F420-0 + GMP (R09398, EC 2.7.8.28). Catalysed by LPPG:FO 2-phospho-L-lactate transferase: cofD (IE160_09575).
5. Coenzyme F420-0 => Coenzyme F420-1. Coenzyme F420-0 + GTP + L-Glutamate <=> Coenzyme F420-1 + GDP + Orthophosphate (R09399, EC 6.3.2.31). Catalysed by coenzyme F420-0:L-glutamate ligase / coenzyme F420-1:gamma-L-glutamate ligase: cofE (IE160_09615).
6. Coenzyme F420-1 => Coenzyme F420. Coenzyme F420-1 + GTP + L-Glutamate <=> Coenzyme F420 + GDP + Orthophosphate (R09400, EC 6.3.2.34). Catalysed by coenzyme F420-0:L-glutamate ligase / coenzyme F420-1:gamma-L-glutamate ligase: cofE.

## Reaction sequence 3 (genes listed for only part of it)
1. D-Ribulose 5-phosphate + Formaldehyde => D-arabino-Hex-3-ulose 6-phosphate. Reaction R05338.
2. D-arabino-Hex-3-ulose 6-phosphate => D-Fructose 6-phosphate. Reaction R05339.
3. D-Fructose 6-phosphate => D-Fructose 1,6-bisphosphate. ATP + D-Fructose 6-phosphate <=> ADP + D-Fructose 1,6-bisphosphate (R00756, EC 2.7.1.11). Catalysed by 6-phosphofructokinase 2: IE160_00530; ATP-dependent phosphofructokinase / diphosphate-dependent phosphofructokinase: IE160_00350.
4. D-Fructose 1,6-bisphosphate <=> D-Glyceraldehyde 3-phosphate. D-Fructose 1,6-bisphosphate <=> Glycerone phosphate + D-Glyceraldehyde 3-phosphate (R01068, EC 4.1.2.13). Catalysed by fructose-bisphosphate aldolase, class II: fbaA (IE160_02935).

## Further reactions
* Glycine => L-Serine. 5,10-Methylenetetrahydrofolate + Glycine + H2O <=> Tetrahydrofolate + L-Serine (R00945, EC 2.1.2.1). Catalysed by glycine hydroxymethyltransferase: IE160_01540.
* 2-Phospho-D-glycerate <=> Phosphoenolpyruvate. 2-Phospho-D-glycerate <=> Phosphoenolpyruvate + H2O (R00658, EC 4.2.1.11). Catalysed by enolase 1/2/3: eno (IE160_02765).
* Acetate <=> Acetyl phosphate. ATP + Acetate <=> ADP + Acetyl phosphate (R00315, EC 2.7.2.1). Catalysed by acetate kinase: IE160_10750.
* Acetyl phosphate <=> Acetyl-CoA. Acetyl-CoA + Orthophosphate <=> CoA + Acetyl phosphate (R00230, EC 2.3.1.8). Catalysed by phosphate acetyltransferase: pta (IE160_10755).
* Acetate <=> Acetyl-CoA. ATP + Acetate + CoA <=> AMP + Diphosphate + Acetyl-CoA (R00235, EC 6.2.1.1). Catalysed by acetyl-CoA synthetase: acs (IE160_01615).
* D-Fructose 1,6-bisphosphate => D-Fructose 6-phosphate. D-Fructose 1,6-bisphosphate + H2O <=> D-Fructose 6-phosphate + Orthophosphate (R00762, EC 3.1.3.11). Catalysed by fructose-1,6-bisphosphatase II: glpX (IE160_02940).
* L-Serine => 5,10-Methylenetetrahydromethanopterin. L-Serine + 5,6,7,8-Tetrahydromethanopterin <=> 5,10-Methylenetetrahydromethanopterin + Glycine + H2O (R09099, EC 2.1.2.1). Catalysed by glycine hydroxymethyltransferase: IE160_01540.
* 2-Phospho-D-glycerate <=> 3-Phospho-D-glycerate (R01518, EC 5.4.2.11). Catalysed by 2,3-bisphosphoglycerate-dependent phosphoglycerate mutase: IE160_10505.
* Phosphoenolpyruvate => Enolpyruvoyl-2-diphospho-5'-guanosine. Phosphoenolpyruvate + GTP <=> Enolpyruvoyl-2-diphospho-5'-guanosine + Diphosphate (R12646, EC 2.7.7.105). Catalysed by 2-phospho-L-lactate/phosphoenolpyruvate guanylyltransferase: cofC.
* Enolpyruvoyl-2-diphospho-5'-guanosine + 7,8-Didemethyl-8-hydroxy-5-deazariboflavin => Dehydro coenzyme F420-0. Enolpyruvoyl-2-diphospho-5'-guanosine + 7,8-Didemethyl-8-hydroxy-5-deazariboflavin <=> GMP + Dehydro coenzyme F420-0 (R12648, EC 2.7.8.28). Catalysed by LPPG:FO 2-phospho-L-lactate transferase: cofD.

This pathway is Methane metabolism - Chryseoglobus sp. 28M-23.
KEGG pathway chre00680
Class: Metabolism > Energy metabolism

Methane is metabolized principally by methanotrophs and methanogens in the global carbon cycle. Methanotrophs consume methane as the only source of carbon, while methanogens produce methane as a metabolic byproduct. Methylotrophs, which are microorganisms that can obtain energy for growth by oxidizing one-carbon compounds, such as methanol and methane, are situated between methanotrophs and methanogens. Methanogens can obtain energy for growth by converting a limited number of substrates to methane under anaerobic conditions. Three types of methanogenic pathways are known: CO2 to methane, methanol to methane, and acetate to methane. Methanogens use 2-mercaptoethanesulfonate (CoM; coenzyme M) as the terminal methyl carrier in methanogenesis and have four enzymes for CoM biosynthesis. Coenzyme B-Coenzyme M heterodisulfide reductase (Hdr), requiring for the final reaction steps of methanogenic pathway, is divided into two types: cytoplasmic HdrABC in most methanogens and membrane-bound HdrED in Methanosarcina species. In methanotrophs and methyltrophs methane is oxidized to form formaldehyde, which is at the diverging point for further oxidation to CO2 for energy source and assimilation for biosynthesis. There are three pathways that convert formaldehyde to C2 or C3 compounds: serine pathway, ribulose monophosphate pathway, and xylulose monophosphate pathway. The first two pathways are found in prokaryotes and the third is found in yeast. As a special case of methylotrophs, various amines can be used as carbon sources in trimethylamine metabolism.

## Modules complete in this genome
* Serine biosynthesis, glycerate-3P => serine (M00020)
